Lipid metabolism > fatty acid biosynthesis > citrate shuttle > MPC pyruvate carrier complex
Sequoiadendron giganteum, MapMan bin assignment (PLAZA 5.0)

Identifier: 5.1.1.5
Parent bin: Lipid metabolism > fatty acid biosynthesis > citrate shuttle
Child terms with annotated genes: Lipid metabolism > fatty acid biosynthesis > citrate shuttle > MPC pyruvate carrier complex > component MPC1 (1); Lipid metabolism > fatty acid biosynthesis > citrate shuttle > MPC pyruvate carrier complex > component MPC2 (2)

Lipid metabolism > fatty acid biosynthesis > citrate shuttle > MPC pyruvate carrier complex > component MPC1 (1):
SEGI_41174

Lipid metabolism > fatty acid biosynthesis > citrate shuttle > MPC pyruvate carrier complex > component MPC2 (2):
SEGI_05931 SEGI_33481
